# Amino acid metabolism > biosynthesis > shikimate family > shikimate pathway > 3-dehydroquinate synthase

Organism: Oryza sativa Kitaake
Source: MapMan bin assignment (PLAZA 5.0)

Genes assigned to this bin (1):
- OsKitaake09g180500

Identifier: 4.1.5.1.2
Parent bin: Amino acid metabolism > biosynthesis > shikimate family > shikimate pathway
